A KEGG organism pathway
Organism: Intestinimonas butyriciproducens (Prokaryotes > Bacteria > Clostridia > Intestinimonas)
The steps and any description are KEGG's general ones. This genome's genes are matched to them by orthology.

Reaction sequence 1 (genes listed for only part of it)
1) D-Glyceraldehyde 3-phosphate + Pyruvate <=> 1-Deoxy-D-xylulose 5-phosphate. Pyruvate + D-Glyceraldehyde 3-phosphate <=> 1-Deoxy-D-xylulose 5-phosphate + CO2 (R05636, EC 2.2.1.7). Catalysed by 1-deoxy-D-xylulose-5-phosphate synthase: IB211_01691c.
2) 1-Deoxy-D-xylulose 5-phosphate => 2-C-Methyl-D-erythritol 4-phosphate. 2-C-Methyl-D-erythritol 4-phosphate + NADP+ <=> 1-Deoxy-D-xylulose 5-phosphate + NADPH + H+ (R05688, EC 1.1.1.267). Catalysed by 1-deoxy-D-xylulose-5-phosphate reductoisomerase: IB211_01546.
3) 2-C-Methyl-D-erythritol 4-phosphate => 4-(Cytidine 5'-diphospho)-2-C-methyl-D-erythritol. 2-C-Methyl-D-erythritol 4-phosphate + CTP <=> 4-(Cytidine 5'-diphospho)-2-C-methyl-D-erythritol + Diphosphate (R05633, EC 2.7.7.60). Catalysed by 2-C-methyl-D-erythritol 4-phosphate cytidylyltransferase: IB211_01610.
4) 4-(Cytidine 5'-diphospho)-2-C-methyl-D-erythritol => 2-Phospho-4-(cytidine 5'-diphospho)-2-C-methyl-D-erythritol. 4-(Cytidine 5'-diphospho)-2-C-methyl-D-erythritol + ATP <=> 2-Phospho-4-(cytidine 5'-diphospho)-2-C-methyl-D-erythritol + ADP (R05634, EC 2.7.1.148). Catalysed by 4-diphosphocytidyl-2-C-methyl-D-erythritol kinase: IB211_00940.
5) 2-Phospho-4-(cytidine 5'-diphospho)-2-C-methyl-D-erythritol => 2-C-Methyl-D-erythritol 2,4-cyclodiphosphate. 2-Phospho-4-(cytidine 5'-diphospho)-2-C-methyl-D-erythritol <=> 2-C-Methyl-D-erythritol 2,4-cyclodiphosphate + CMP (R05637, EC 4.6.1.12). Catalysed by 2-C-methyl-D-erythritol 2,4-cyclodiphosphate synthase: IB211_01611.
6) 2-C-Methyl-D-erythritol 2,4-cyclodiphosphate => 1-Hydroxy-2-methyl-2-butenyl 4-diphosphate. 2-C-Methyl-D-erythritol 2,4-cyclodiphosphate + 2 Reduced ferredoxin <=> 1-Hydroxy-2-methyl-2-butenyl 4-diphosphate + H2O + 2 Oxidized ferredoxin (R08689, EC 1.17.7.1). Catalysed by (E)-4-hydroxy-3-methylbut-2-enyl-diphosphate synthase: IB211_01548. Alternatively: 1-Hydroxy-2-methyl-2-butenyl 4-diphosphate + H2O + Oxidized flavodoxin <=> 2-C-Methyl-D-erythritol 2,4-cyclodiphosphate + Reduced flavodoxin (R10859, EC 1.17.7.3). Catalysed by (E)-4-hydroxy-3-methylbut-2-enyl-diphosphate synthase: IB211_01548.
7) 1-Hydroxy-2-methyl-2-butenyl 4-diphosphate => Isopentenyl diphosphate. Reaction R05884. No gene is listed for this step.
8) Isopentenyl diphosphate <=> Dimethylallyl diphosphate. Reaction R01123. No gene is listed for this step.

Reaction sequence 2
1) Dimethylallyl diphosphate + Isopentenyl diphosphate => Geranyl diphosphate. Dimethylallyl diphosphate + Isopentenyl diphosphate <=> Diphosphate + Geranyl diphosphate (R01658, EC 2.5.1.1). Catalysed by geranylgeranyl diphosphate synthase, type II: IB211_01693c.
2) Geranyl diphosphate + Isopentenyl diphosphate => trans,trans-Farnesyl diphosphate. Geranyl diphosphate + Isopentenyl diphosphate <=> Diphosphate + trans,trans-Farnesyl diphosphate (R02003, EC 2.5.1.10). Catalysed by geranylgeranyl diphosphate synthase, type II: IB211_01693c.
3) trans,trans-Farnesyl diphosphate + Isopentenyl diphosphate => Geranylgeranyl diphosphate. trans,trans-Farnesyl diphosphate + Isopentenyl diphosphate <=> Diphosphate + Geranylgeranyl diphosphate (R02061, EC 2.5.1.29). Catalysed by geranylgeranyl diphosphate synthase, type II: IB211_01693c.

Further reactions
* Acetyl-CoA <=> Acetoacetyl-CoA. 2 Acetyl-CoA <=> CoA + Acetoacetyl-CoA (R00238, EC 2.3.1.9). Catalysed by acetyl-CoA C-acetyltransferase: IB211_03338, IB211_00295, IB211_00601c.
* trans,trans-Farnesyl diphosphate => di-trans,poly-cis-Undecaprenyl diphosphate. trans,trans-Farnesyl diphosphate + 8 Isopentenyl diphosphate <=> di-trans,poly-cis-Undecaprenyl diphosphate + 8 Diphosphate (R06447, EC 2.5.1.31). Catalysed by undecaprenyl diphosphate synthase: IB211_01544.

Name of this pathway: Terpenoid backbone biosynthesis - Intestinimonas butyriciproducens
KEGG pathway ibu00900
Class: Metabolism > Metabolism of terpenoids and polyketides
